EMBL GEMs Sharpea azabuensis DSM 18934, a genome-scale metabolic model of Sharpea azabuensis DSM 18934: subsystems with one or two reactions
The model file names no subsystems; reactions are grouped by the subsystem or pathway that their identifiers have in BiGG, VMH, KEGG or MetaCyc, so a group may be only a fragment of its pathway.

- H+ [periplasm] + 3 Hydroxyphenylacetic acid [periplasm] → H+ [cytosol] + 3 Hydroxyphenylacetic acid [cytosol]. HPA permease, encoded by treR [WP_033162186_1].
- H+ + NADH + O2 + 3 Hydroxyphenylacetic acid → H2O + NAD+ + 3-4-Dihydroxyphenylacetate in the cytosol. HPA monooxygenase (EC 1.14.14.9), no gene assigned.
Subsystem: Aromatic Acid Breakdown

- CoA + H2O → 2 H+ + Pantetheine 4'-phosphate + Adenosine 3',5'-bisphosphate in the cytosol. Acyl Carrier Protein Synthase (EC 3.6.1.-), encoded by WP_033162824.1.
- D-4'-Phosphopantothenate + CTP + L-Cysteine → N-((R)-4-Phosphopantothenoyl)-L-cysteine + CDP + H+ + Phosphate in the cytosol. Phosphopantothenate-cysteine ligase (EC 6.3.2.5), encoded by coaBC [WP_033163780_1].
Subsystem: Vitamins and Cofactor Biosynthesis

- Acetyl phosphate + H2O → Acetate + H+ + Phosphate in the cytosol. Acylphosphatase (2) (EC 3.6.1.7), encoded by T529_RS0104865 [WP_033162491_1].
Subsystem: Pyruvate Met

- DAMP + DATP ⇌ 2 DADP in the cytosol. Adenylate kinase (d form), encoded by T529_RS0107670 [WP_033163032_1].
Subsystem: Nucleotides

- 5-amino-1-(5-phospho-D-ribosyl)imidazole + CO2 ⇌ 5-amino-1-(5-phospho-D-ribosyl)imidazole-4-carboxylate + H+ in the cytosol. Phosphoribosylaminoimidazole carboxylase (EC 4.1.1.21), encoded by purE [WP_033162236_1].
Subsystem: IMP Biosynthesis

- D-Glyceraldehyde + H+ + NADPH → Glycerol + NADP+ in the cytosol. Alcohol dehydrogenase  glycerol  NADP (EC 1.1.1.72), encoded by T529_RS0107295 [WP_033162959_1].
Subsystem: Glycerolipid metabolism

- Chorismate + Ammonium → Anthranilate + H+ + H2O + Pyruvate in the cytosol. Anthranilate synthase 2 (EC 4.1.3.27), encoded by T529_RS0108455 [WP_033163184_1] and T529_RS0108460 [WP_033163185_1].
Subsystem: Phenylalanine, tyrosine and tryptophan biosynthesis

- ATP + CoA + 4 H+ + Benzoate → AMP + Diphosphate + Benzoyl-CoA in the cytosol. Benzoate CoA ligase (EC 6.2.1.25), no gene assigned.
- CoA + 4 H+ + O-Succinylbenzoyl-CoA ⇌ Succinyl-CoA + Benzoyl-CoA in the cytosol. Benzoylsuccinyl-CoA thiolase, no gene assigned.
Subsystem: Aromatic Compound degradation

- H2O + Choline sulfate → Choline + H+ + Sulfate in the cytosol. CHOLINE-SULFATASE-RXN (EC 3.1.6.6), encoded by T529_RS0111365 [WP_033163726_1].
Subsystem: Alternate Carbon and Nitrogen source, Amines and Polyamines Metabolism

- H2O + Carbon monoxide + Ferredoxin (oxidized form 4:2) → CO2 + 2 H+ + Ferredoxin (reduced form 4:2) in the cytosol. Carbon monoxide dehydrogenase / acetyl-CoA synthase 2, encoded by cooS [WP_051646774_1].
Subsystem: Wood Ljungadhl Pathway

- ATP + Deoxyadenosine → ADP + DAMP + H+ in the cytosol. Deoxyadenosine kinase (EC 2.7.1.76), encoded by T529_RS0105310 [WP_033162578_1].
Subsystem: Purine metabolism

- Farnesyl diphosphate + 7 Isopentenyl diphosphate → 7 Diphosphate + All trans Decaprenyl diphosphate in the cytosol. Decaprenyl synthase (EC 2.5.1.91), no gene assigned.
- Isopentenyl diphosphate + All trans Decaprenyl diphosphate → Diphosphate + Undecaprenyl diphosphate in the cytosol. Undecaprenyl-diphosphate synthase, encoded by T529_RS0101440 [WP_033161833_1].
Subsystem: Polyprenyl Metabolism

- ATP + 9 CoA + 7 FAD + 8 H2O + 8 NAD+ + Octadecenoate (n-C18:1) → 9 Acetyl-CoA + AMP + 7 FADH2 + 8 H+ + 8 NADH + Diphosphate in the cytosol. FAO10, no gene assigned.
- ATP + 9 CoA + 8 FAD + 8 H2O + 8 NAD+ + Octadecanoate (n-C18:0) → 9 Acetyl-CoA + AMP + 8 FADH2 + 8 H+ + 8 NADH + Diphosphate in the cytosol. Fatty acid oxidation (octadecanoate), no gene assigned.
Subsystem: Fatty Acid Metabolism

- D-Fructose 1-phosphate ⇌ Dihydroxyacetone phosphate + D-Glyceraldehyde in the cytosol. D Fructose 1 phosphate D glyceraldehyde 3 phosphate lyase (EC 4.1.2.13), encoded by T529_RS0102345 [WP_033162007_1] or fba [WP_033162743_1].
- GTP + H+ + D-Mannose 1-phosphate → GDP-D-mannose + Diphosphate in the cytosol. Mannose 1 phosphate guanylyltransferase (EC 2.7.7.13), no gene assigned.
Subsystem: Fructose and mannose metabolism

- O2 + Flavin mononucleotide reduced + Sulfoacetate → FMN + Glyoxylate + H+ + H2O + Sulfite in the cytosol. FMN dependent monooxygenase  sulfoacetate, no gene assigned.
Subsystem: Phosphate and sulfur

- FMN + H+ + NADPH → NADP+ + Flavin mononucleotide reduced in the cytosol. FMN reductase  NADPH dependent, encoded by T529_RS0100350 [WP_033161614_1].
Subsystem: Membrane bioenergetics

- ATP + (R)-Glycerate → 3-Phospho-D-glycerate + ADP + H+ in the cytosol. Glycerate kinase (EC 2.7.1.31), encoded by T529_RS0104915 [WP_033162501_1].
Subsystem: Glyoxylate Metabolism

- 1124 H2O + Glycogen (n=1500 repeat units) (glc alpha 1,4/6 glc) → 750 D-Glucose + 375 Maltose in the extracellular space. Glycogen hydrolysis by samylases, encoded by T529_RS0105145 [WP_033162549_1].
Subsystem: Glycogen Metabolism

- 2 Reduced glutathione + Hydrogen peroxide → Oxidized glutathione + 2 H2O in the cytosol. Glutathione peridoxase (EC 1.11.1.9), encoded by T529_RS0103415 [WP_033162221_1] or T529_RS0106145 [WP_033162740_1].
Subsystem: Glutathione metabolism

- 2 H+ + NADH + Hydroxylamine → H2O + NAD+ + Ammonium in the cytosol. Hydroxylamine reductase (EC 1.7.99.1), encoded by hcp [WP_033162893_1].
- Nitrate + Reduced thioredoxin → H2O + Nitrite + Oxidized thioredoxin in the cytosol. NTRARz, encoded by ahpC [WP_033163783_1].
Subsystem: Nitrite metabolism

- CO2 + H2O ⇌ H+ + Bicarbonate in the cytosol. HCO3 equilibration reaction (EC 4.2.1.1), spontaneous (no gene).
Subsystem: Butanoate metabolism

- 2-Hydroxyhepta-2-4-dienedioate ⇌ 2-Oxohept-3-ene-1,7-dioate in the cytosol. 2-hydroxyhepta-2,4-diene-1,7-dioate isomerase, encoded by WP_081823094.1.
Subsystem: Tyrosine metabolism

- L-Homoserine + NAD+ ⇌ L-Aspartate 4-semialdehyde + H+ + NADH in the cytosol. HSDx (EC 1.1.1.3), encoded by T529_RS0103925 [WP_033162312_1].
- L-Threonine → Acetaldehyde + Glycine in the cytosol. Threonine aldolase (EC 4.1.2.5), encoded by T529_RS0108070 [WP_033163113_1].
Subsystem: Glycine, serine, alanine, and threonine metabolism

- Myo-Inositol + NAD+ → H+ + NADH + 2-Inosose in the cytosol. Inositol 2-dehydrogenase (EC 1.1.1.18), encoded by T529_RS0105190 [WP_033162593_1].
- ATP + Phosphate + Pyruvate → AMP + H+ + Phosphoenolpyruvate + Diphosphate in the cytosol. Pyruvate,phosphate dikinase. (EC 2.7.9.1), encoded by ppdK [WP_033163557_1].
Subsystem: Central Metabolism

- H+ + NADPH + 0.5 O2 → H2O + NADP+ in the cytosol. Mehler reaction (EC 1.6.3.2), encoded by T529_RS0105470 [WP_033162613_1].
Subsystem: Photosynthesis

- ATP + Deamino-NAD+ + L-Glutamine + H2O → AMP + L-Glutamate + H+ + NAD+ + Diphosphate in the cytosol. Nicotinate-mononucleotide adenylyltransferase (EC 6.3.5.1), encoded by nadE [WP_033161601_1].
- Phosphate + N Ribosylnicotinamide C11H15N2O5 ⇌ H+ + Nicotinamide + Alpha-D-Ribose 1-phosphate in the cytosol. Purine nucleoside phosphorylase (EC 2.4.2.1), encoded by T529_RS0108175 [WP_033163134_1].
Subsystem: NAD Metabolism

- H+ + Nicotinate + 5-Phospho-alpha-D-ribose 1-diphosphate → Nicotinate D-ribonucleotide + Diphosphate in the cytosol. NAPRTase (EC 2.4.2.11), encoded by T529_RS0111785 [WP_033163792_1].
Subsystem: Nicotinate and nicotinamide metabolism

- ATP + H2O → ADP + H+ + Phosphate in the cytosol. Nucleoside-triphosphatase (ATP) (EC 3.6.4.9), encoded by ftsH [WP_033162156_1] or rsgA [WP_033162526_1] or dnaK [WP_033163808_1].
- ATP + H2O → ADP + H+ + Phosphate in the cytosol. ATP maintenance requirement (EC 3.6.1.15, 3.6.1.3, 3.6.1.5), spontaneous (no gene).
Subsystem: Biomass and maintenance functions

- 3 Ubiquinol-8 [cytosol] + 2 H+ [periplasm] + Nitrite [periplasm] → 3 Ubiquinone-8 [cytosol] + 2 H2O [periplasm] + Ammonium [periplasm]. Nitrite Reductase (Ubiquinole-8, periplasm), no gene assigned.
- 3 Menaquinol 8 [cytosol] + 2 H+ [periplasm] + Nitrite [periplasm] → 3 Menaquinone 8 [cytosol] + 2 H2O [periplasm] + Ammonium [periplasm]. Nitrite Reductase (Menaquinole-8, periplasm), no gene assigned.
Subsystem: Nitrogen metabolism

- 5 H+ + Nitrite + 2 Ferredoxin (reduced form 4:2) → H2O + 2 Ferredoxin (oxidized form 4:2) + Hydroxylamine in the cytosol. Nitrite Reductase (hydroxylamine forming), encoded by asrA [WP_033162641_1] and asrB [WP_033162642_1] and asrC [WP_033162643_1].
Subsystem: Nitrate Reduction Pathway

- ATP + Bicarbonate + Pyruvate → ADP + H+ + Oxaloacetate + Phosphate in the cytosol. Pyruvate carboxylase (EC 6.4.1.1), encoded by T529_RS0106260 [WP_033162760_1].
Subsystem: TCA cycle

- ATP + Diphosphate → ADP + Inorganic triphosphate in the cytosol. Polyphosphate kinase, encoded by ppk1 [WP_033162222_1].
- ATP + Phosphate → ADP + Diphosphate in the cytosol. Polyphosphate kinase, encoded by ppk1 [WP_033162222_1].
Subsystem: Respiration

- H2O + Raffinose → D-Fructose + Melibiose in the cytosol. Raffinose hydrolyzing enzyme (EC 3.2.1.26), encoded by T529_RS0102175 [WP_033161978_1] or T529_RS0110180 [WP_033163505_1].
Subsystem: Raffinose Metabolism

- H2O + Raffinose → D-Fructose + Melibiose in the periplasm. Raffinose hydrolase (EC 3.2.1.26), encoded by T529_RS0110180 [WP_033163505_1].
Subsystem: Alternate Carbon source

- Glyoxylate + L-Serine ⇌ Glycine + Hydroxypyruvate in the cytosol. Serine-glyoxilate aminotransferase (EC 2.6.1.45), no gene assigned.
Subsystem: Glyoxylate and dicarboxylate metabolism

- H+ + NADPH + Succinyl-CoA ⇌ CoA + NADP+ + Succinic semialdehyde in the cytosol. Succinyl-coA reductase (NADPH) (EC 1.2.1.76), no gene assigned.
Subsystem: Oxidoreduction of electron transfer metabolites

- 8 H+ + Sulfite + 3 Ferredoxin (reduced form 4:2) → 3 H2O + Hydrogen sulfide + 3 Ferredoxin (oxidized form 4:2) in the cytosol. Sulfite reductase (ferredoxin dependent), no gene assigned.
Subsystem: Sulfur metabolism

- DTDP-L-rhamnose + NADP+ ⇌ DTDP-4-dehydro-6-deoxy-L-mannose + H+ + NADPH in the cytosol. DTDP-4-dehydrorhamnose reductase (EC 1.1.1.133), encoded by rfbD [WP_033162438_1].
Subsystem: Lipopolysaccharide biosynthesis

- Hydrogen peroxide + Reduced thioredoxin → 2 H2O + Oxidized thioredoxin in the cytosol. Hydrogen peroxide reductase (thioredoxin) (EC 1.11.1.16), encoded by (T529_RS0101365 [WP_033161818_1] and ahpC [WP_033163783_1]) or (trxA [WP_033162220_1] and bcp [WP_033162650_1]).
Subsystem: Cofactor and Prosthetic Group Metabolism

- DUMP + Reduced FMN + 5,10-Methylenetetrahydrofolate → DTMP + FMN + 5,6,7,8-Tetrahydrofolate in the cytosol. TMDSf (EC 2.1.1.45), no gene assigned.
Subsystem: Nucleotide interconversion

- H2O + Thiamin → 4-Amino-5-hydroxymethyl-2-methylpyrimidine + 4-Methyl-5-(2-hydroxyethyl)-thiazole + H+ in the cytosol. Thiaminase (EC 3.5.99.2), no gene assigned.
Subsystem: Thiamine metabolism

- 2-Oxoglutarate + L-Tryptophan ⇌ L-Glutamate + Indolepyruvate in the cytosol. Tryptophan transaminase (EC 2.6.1.27), encoded by T529_RS0107930 [WP_033163084_1] or T529_RS0108250 [WP_033163149_1].
Subsystem: Tryptophan metabolism

- H2O + UDP-N-acetyl-D-glucosamine → N-Acetyl-D-mannosamine + H+ + UDP in the cytosol. UDP-N-acetyl-D-glucosamine 2-epimerase (Hydrolysis) (EC 5.1.3.7), no gene assigned.
Subsystem: Aminosugar metabolism